Pathway: Efferocytosis - Bradyrhizobium amphicarpaeae
KEGG pathway brq04148
Organism: Bradyrhizobium amphicarpaeae (Prokaryotes > Bacteria > Alphaproteobacteria > Bradyrhizobium)
Projected from a reference pathway through KEGG orthologs, so not all of it need apply to this organism.
Class: Cellular Processes > Transport and catabolism

[Genes]
- rocF (CIT40_22765): arginase [K01476; EC 3.5.3.1]
- CIT40_03180: type III PLP-dependent enzyme [K01581; EC 4.1.1.17]
- CIT40_10455: Orn/Lys/Arg decarboxylase N-terminal domain-containing protein [K01581; EC 4.1.1.17]
- petA (CIT40_06890): ubiquinol-cytochrome c reductase iron-sulfur subunit [K00411; EC 7.1.1.8]
